Coenzyme F420 biosynthesis in Mycolicibacterium tokaiense

Class: Cofactor biosynthesis. Proteins placed by automatic annotation (unreviewed entries).

Member: phosphoenolpyruvate guanylyltransferase (EC 2.7.7.105). Genes: cofC (NCTC10821_00797, A0A378T940)
  phosphoenolpyruvate + GTP + H(+) = enolpyruvoyl-2-diphospho-5'-guanosine + diphosphate [RHEA:30519]
